One subsystem of EMBL GEMs Flavobacterium rivuli WB 3 3 2 DSM 21788, a genome-scale metabolic model of Flavobacterium rivuli WB 3 3 2 DSM 21788: 4 reactions and 3 genes.
The model file names no subsystems; reactions are grouped by the subsystem or pathway that their identifiers have in BiGG, VMH, KEGG or MetaCyc, so a group may be only a fragment of its pathway.

1. DCMP deaminase, EC 3.5.4.12
   DCMP + H+ + H2O <-> DUMP + Ammonium  (cytosol)
   Genes: WP_020213070.1

2. ITP:cytidine 5'-phosphotransferase, EC 2.7.1.48
   Cytidine + ITP -> CMP + H+ + IDP  (cytosol)
   Genes: WP_020211909.1

3. Pyruvate kinase(5), EC 2.7.1.40
   H+ + IDP + Phosphoenolpyruvate -> ITP + Pyruvate  (cytosol)
   Genes: WP_020213847.1

4. Uridine kinase (ITP:Uridine), EC 2.7.1.48
   ITP + Uridine -> H+ + IDP + UMP  (cytosol)
   Genes: WP_020211909.1

Subsystem: Pyrimidine metabolism